AGORA2 Enterococcus faecalis ERR2221315: Urea cycle
Organism: Enterococcus faecalis ERR2221315
5 reactions and 4 genes.

1. Acetylornithine deacetylase, reversible (ACODAr), EC 3.5.1.14, 3.5.1.16
   N(2)-acetyl-L-ornithine + H2O <-> Acetate + Ornithine  (cytosol)
   Genes: ERR2221315.contigs.RAST.CDS.1273 or ERR2221315.contigs.RAST.CDS.1191
   MetaNetX MNXR30607

2. ornithine carbamoyltransferase (OCBT), EC 2.1.3.3
   Carbamoyl phosphate + Ornithine <-> L-citrulline + H+ + phosphate  (cytosol)
   Genes: ERR2221315.contigs.RAST.CDS.920 or ERR2221315.contigs.RAST.CDS.1272
   MetaNetX MNXR51003

3. Ornithine Decarboxylase (ORNDC), EC 4.1.1.17
   H+ + Ornithine -> CO2 + Putrescine  (cytosol)
   Rhea 22967; KEGG R00670; MetaNetX MNXR102209

4. Spermidine Synthase (SPMS), EC 2.5.1.16
   S-Adenosylmethioninamine + Putrescine -> 5-Methylthioadenosine + H+ + Spermidine  (cytosol)
   KEGG R01920; MetaNetX MNXR95860

5. L-Glutamate 5-Semialdehyde Dehydratase (Spontaneous) (G5SADs)
   L-Glutamate 5-semialdehyde -> 1-Pyrroline-5-carboxylate + H2O + H+  (cytosol)
   Rhea 28237; KEGG R03314; MetaNetX MNXR99897